Glyoxylate and dicarboxylate metabolism in Intestinimonas butyriciproducens SRB 521 5 I
Subsystem of AGORA2 Intestinimonas butyriciproducens SRB 521 5 I, a genome-scale metabolic model of Intestinimonas butyriciproducens SRB 521 5 I, version 2.01. It holds 3 reactions and 4 genes.
Reactions are grouped by the subsystem they have in other AGORA2 strains.

- glyoxylate + H2O + NAD+ => 2 H+ + NADH + oxalate(2-) in the cytoplasm. Glyoxylate Oxidase, encoded by Intestinimonas_butyriciproducens_SRB_521_5_I__.RAST.CDS.2870.
- 2-phosphonatoglycolate(3-) + H2O => glycolate + phosphate in the cytoplasm. Phosphoglycolate Phosphatase (EC 3.1.3.18), encoded by Intestinimonas_butyriciproducens_SRB_521_5_I__.RAST.CDS.1769.
- L-tartrate => H2O + Oxaloacetate in the cytoplasm. L(+)-tartrate dehydratase (EC 4.2.1.32), encoded by Intestinimonas_butyriciproducens_SRB_521_5_I__.RAST.CDS.3162 or Intestinimonas_butyriciproducens_SRB_521_5_I__.RAST.CDS.3163.